Organism: Eucalyptus grandis

Inferred computationally, by protein orthology, from the curated rice pathway; names of forms and residue numbers follow that pathway's proteins.

Steps in order:

Reaction 1: Adenosylmethionine decarboxylase
Reaction: AdoMet -> CO2 + dc-AdoMet
Takes place in: cytosol
Catalyst: LOC104436011, adenosylmethionine decarboxylase activity (EC 4.1.1.50)
Where:
  AdoMet = S-adenosyl-L-methionine zwitterion
  dc-AdoMet = S-adenosylmethioninaminium
Followed by: step 2
Leads on, in another pathway, to: Spermine synthase

Reaction 2: Spermidine synthase
Reaction: Putrescine + dc-AdoMet -> MTAD + SPM
Takes place in: cytosol
Catalyst: spermidine synthase, spermidine synthase activity (EC 2.5.1.16)
Where:
  Putrescine = 1,4-butanediammonium
  MTAD = 5'-S-methyl-5'-thioadenosine
  SPM = spermidine(3+)
  spermidine synthase = any of LOC104437941, Homologues of spermidine synthase (LOC_OS07G22600.1)
  Homologues of spermidine synthase (LOC_OS07G22600.1) = any of LOC104438918, LOC104418481
Follows, from another pathway: N-carbamoylputrescine amidase

Participating genes (4): LOC104418481, LOC104436011, LOC104437941, LOC104438918

Name of the pathway: Spermidine biosynthesis
Plant Reactome R-EGR-1119343; GO: spermidine biosynthetic process (GO:0008295)

Parent pathway: Amine and polyamine biosynthesis